Organism: Geminocystis herdmanii PCC 6308, genome GCF_000332235.1 (Cyanobacteriota); 10 of 46 orthologous groups of one pathway present.

- Csm5, CRISPR-Cas system type III CSM-effector complex subunit Csm5, RAMP superfamily Cas7 group (COG1332): SYN6308_RS18380 (WP_017295918.1, 424 aa)
- Csm3, CRISPR-Cas system type III CSM-effector complex subunit Csm3, RAMP superfamily Cas7 group (COG1337): SYN6308_RS18390 (WP_017295920.1, 316 aa)
- Cas2, CRISPR/Cas system-associated endoribonuclease Cas2 (COG1343): SYN6308_RS18350 (WP_017295912.1, 96 aa)
- Cas10, CRISPR/Cas system-associated protein Cas10, large subunit of type III CRISPR-Cas systems, contains HD superfamily nuclease domain (COG1353): SYN6308_RS18405 (WP_017295923.1, 749 aa)
- Csm2, CRISPR-Cas system type III CSM-effector complex small subunit Csm2 (COG1421): SYN6308_RS18395 (WP_017295921.1, 137 aa)
- Cas1, CRISPR-Cas system-associated integrase Cas1 (COG1518): SYN6308_RS18355 (WP_017295913.1, 335 aa)
- Csm4, CRISPR-Cas system type III CSM-effector complex subunit Csm4, RAMP superfamily Cas5 group (COG1567): SYN6308_RS18385 (WP_017295919.1, 358 aa)
- Csa3, CRISPR-associated protein Csa3, CARF domain (COG3415): SYN6308_RS10260 (WP_017294352.1, 339 aa), SYN6308_RS10470 (WP_017294391.1, 143 aa), SYN6308_RS24205 (WP_144051420.1, 316 aa), SYN6308_RS25645 (WP_017295825.1, 179 aa)
- Csm6, CRISPR-Cas system-associated protein Csm6, contains CARF domain (COG4006): SYN6308_RS18370 (WP_017295916.1, 309 aa)
- Cas6a, CRISPR/Cas system endoribonuclease Cas6, RAMP superfamily (COG5551): SYN6308_RS18375 (WP_017295917.1, 255 aa), SYN6308_RS18410 (WP_017295924.1, 379 aa)
Not found in this genome: Cas3 (COG1203), Cmr4 (COG1336), Cmr1 (COG1367), Cas4 (COG1468), Csx1 (COG1517), Cas6 (COG1583), Cmr6 (COG1604), Cas5 (COG1688), Cmr3 (COG1769), Cas7 (COG1857), Cas3 (COG2254), Cmr5 (COG3337), Cas9 (COG3513), Cas7 (COG3649), Cas4 (COG4343), Cas10d (COG5930), Cas12a (COG5931), Cas3f (COG5932), Cas5f (COG5933), Cas6e (COG5934), Cas6f (COG5935), Cas7f (COG5936), Cas8a4 (COG5937), Cas8b1 (COG5938), Cas8b2 (COG5939), Cas8b3 (COG5940), Cas8c (COG5941), Cas8e (COG5942), Cas8f (COG5943), Cas8g1 (COG5944), Csb1gr7 (COG5945), Csb5gr5 (COG5946), Csc1gr5 (COG5947), Csc2gr7 (COG5948), Cse2gr11 (COG5949), Csx10gr5 (COG5950)

Pathway or system: CRISPR-Cas system.
